Glycerol degradation via glycerol kinase pathway in Micromonospora carbonacea

Class: Polyol metabolism. Proteins placed by automatic annotation (unreviewed entries).

Sub-pathway: sn-glycerol 3-phosphate from glycerol
Step 1 of 1: glycerol kinase (EC 2.7.1.30). Genes: glpK (GA0070563_101694, A0A1C4UR71)
  glycerol + ATP = sn-glycerol 3-phosphate + ADP + H(+) [RHEA:21644]
